Valine, leucine and isoleucine degradation in Johnevansia muelleri (SeqCode)
Subsystem of KBase model GCF_000953435.1, a genome-scale metabolic model of Johnevansia muelleri (SeqCode). It holds 3 reactions and 1 gene.
The model file names no subsystems; reactions are grouped by the subsystem or pathway that their identifiers have in BiGG, VMH, KEGG or MetaCyc, so a group may be only a fragment of its pathway.

reaction | equation | compartment | EC | gene rule | PMID
rxn01575_c0: L-Isoleucine:2-oxoglutarate aminotransferase | 2-Oxoglutarate + L-Isoleucine <=> L-Glutamate + 3MOP | cytosol | 2.6.1.42 | CEM_RS00285 | -
rxn00903_c0: L-Valine:2-oxoglutarate aminotransferase | 2-Oxoglutarate + L-Valine <=> L-Glutamate + 3-Methyl-2-oxobutanoate | cytosol | 2.6.1.42, 2.6.1.6 | CEM_RS00285 | -
rxn00806_c0: L-Leucine:2-oxoglutarate aminotransferase | 2-Oxoglutarate + L-Leucine <=> L-Glutamate + 4MOP | cytosol | 2.6.1.42, 2.6.1.6, 2.6.1.67 | CEM_RS00285 | -